Isopentenyl diphosphate biosynthesis via mevalonate pathway in Haloplanus rubicundus

Class: Isoprenoid biosynthesis. Proteins placed by automatic annotation (unreviewed entries).

Sub-pathway: isopentenyl diphosphate from (R)-mevalonate
Step 1 of 3: mevalonate kinase (EC 2.7.1.36). Genes: mvk (DU500_11225, A0A345EDP9)
  (R)-mevalonate + ATP = (R)-5-phosphomevalonate + ADP + H(+) [RHEA:17065]
